Organism: Aspergillus wentii DTO 134E9. Proteins placed by automatic annotation (unreviewed entries).

Sub-pathway: L-alpha-aminoadipate from 2-oxoglutarate
Step 1 of 5: homocitrate synthase (EC 2.3.3.14). Genes: ASPWEDRAFT_60884 (A0A1L9RHX0), ASPWEDRAFT_22844 (A0A1L9S0I7)
  acetyl-CoA + 2-oxoglutarate + H2O = (2R)-homocitrate + CoA + H(+) [RHEA:12929]
Step 3 of 5: homoaconitate hydratase (EC 4.2.1.36). Genes: ASPWEDRAFT_36166 (A0A1L9RUH9)
  (2R,3S)-homoisocitrate = cis-homoaconitate + H2O [RHEA:15485]

Sub-pathway: L-lysine from L-alpha-aminoadipate (fungal route)
Step 1 of 3: L-2-aminoadipate reductase (EC 1.2.1.95); L-aminoadipate-semialdehyde dehydrogenase (EC 1.2.1.31). Genes: ASPWEDRAFT_47407 (A0A1L9S0B6)
  (S)-2-amino-6-oxohexanoate + AMP + diphosphate + NADP(+) = L-2-aminoadipate + NADPH + ATP + H(+) [RHEA:46936]
  (S)-2-amino-6-oxohexanoate + NADP(+) + H2O = L-2-aminoadipate + NADPH + 2 H(+) [RHEA:12304]
  (S)-2-amino-6-oxohexanoate + NAD(+) + H2O = L-2-aminoadipate + NADH + 2 H(+) [RHEA:12308]
Step 3 of 3: saccharopine dehydrogenase (NAD(+), L-lysine-forming) (EC 1.5.1.7). Genes: ASPWEDRAFT_102956 (A0A1L9RWP9)
  L-saccharopine + NAD(+) + H2O = L-lysine + 2-oxoglutarate + NADH + H(+) [RHEA:12440]

Pathway: L-lysine biosynthesis via AAA pathway (amino-acid biosynthesis) in Aspergillus wentii DTO 134E9.
